Organism: Staphylococcus massiliensis S46. Proteins placed by automatic annotation (unreviewed entries).

Sub-pathway: S-adenosyl-L-methionine from L-methionine
Step 1 of 1: methionine adenosyltransferase (EC 2.5.1.6). Genes: metK (C273_01610, K9ASB0)
  L-methionine + ATP + H2O = S-adenosyl-L-methionine + phosphate + diphosphate [RHEA:21080]

Pathway: S-adenosyl-L-methionine biosynthesis (amino-acid biosynthesis) in Staphylococcus massiliensis S46.
